Pathway: inositol metabolic pathway
Species: Pan paniscus
Database: Rat Genome Database Pathway Ontology annotations
Description: Those metabolic reactions involved in the synthesis, utilization and/or degradation of inositol, a cyclic sugar alcohol occurring in a number of stereoisomers of which myo-inositol is the most prominent form. myo-inositol provides a structural basis for compounds such as inositol phosphates and phosphatidylinositols, which are secondary messengers in several signaling pathways.
Identifier: PW:0000046
Parent terms: is a carbohydrate metabolic pathway
Evidence codes: ISO sequence orthology

Genes annotated directly: ISO from SMPDB (22):
- AMBRA1 (autophagy and beclin 1 regulator 1)
- BECN1 (beclin 1)
- FIG4 (FIG4 phosphoinositide 5-phosphatase)
- IMPA1 (inositol monophosphatase 1)
- INPP1 (inositol polyphosphate-1-phosphatase)
- INPP4A (inositol polyphosphate-4-phosphatase type I A)
- INPP5J (inositol polyphosphate-5-phosphatase J)
- IPMK (inositol polyphosphate multikinase)
- IPPK (inositol-pentakisphosphate 2-kinase)
- ISYNA1 (inositol-3-phosphate synthase 1)
- ITPK1 (inositol-tetrakisphosphate 1-kinase)
- ITPKA (inositol-trisphosphate 3-kinase A)
- MINPP1 (multiple inositol-polyphosphate phosphatase 1)
- MIOX (myo-inositol oxygenase)
- PI4KA (phosphatidylinositol 4-kinase alpha)
- PIK3C3 (phosphatidylinositol 3-kinase catalytic subunit type 3)
- PIK3CA (phosphatidylinositol-4,5-bisphosphate 3-kinase catalytic subunit alpha)
- PIK3R4 (phosphoinositide-3-kinase regulatory subunit 4)
- PIKFYVE (phosphoinositide kinase, FYVE-type zinc finger containing)
- PLCD3 (phospholipase C delta 3)
- PTPMT1 (protein tyrosine phosphatase mitochondrial 1)
- VAC14 (VAC14 component of PIKFYVE complex)
